A KEGG organism pathway
Organism: Pukyongia salina (Prokaryotes > Bacteria > Bacteroidota > Pukyongia)
Projected from a reference pathway through KEGG orthologs, so not all of it need apply to this organism.

[Reaction sequence 1 (genes listed for only part of it)]
(1) 3-Phospho-D-glycerate => 3-Phosphonooxypyruvate. 3-Phospho-D-glycerate + NAD+ <=> 3-Phosphonooxypyruvate + NADH + H+ (R01513, EC 1.1.1.95). Catalysed by D-3-phosphoglycerate dehydrogenase / 2-oxoglutarate reductase: C5O00_13310, C5O00_04145.
(2) 3-Phosphonooxypyruvate => O-Phospho-L-serine. O-Phospho-L-serine + 2-Oxoglutarate <=> 3-Phosphonooxypyruvate + L-Glutamate (R04173, EC 2.6.1.52). Catalysed by phosphoserine aminotransferase: C5O00_13305.
(3) O-Phospho-L-serine => L-Serine. Reaction R00582. No gene is listed for this step.

[Reaction sequence 2 (genes listed for only part of it)]
(1) Formaldehyde => Glycerone. Reaction R01440. No gene is listed for this step.
(2) Glycerone => Glycerone phosphate. Reaction R01011. No gene is listed for this step.
(3) Glycerone phosphate <=> D-Fructose 1,6-bisphosphate. D-Fructose 1,6-bisphosphate <=> Glycerone phosphate + D-Glyceraldehyde 3-phosphate (R01068, EC 4.1.2.13). Catalysed by fructose-bisphosphate aldolase, class II: C5O00_08720.
(4) D-Fructose 1,6-bisphosphate => D-Fructose 6-phosphate. D-Fructose 1,6-bisphosphate + H2O <=> D-Fructose 6-phosphate + Orthophosphate (R00762, EC 3.1.3.11). Catalysed by fructose-1,6-bisphosphatase I: C5O00_04265.

[Further reactions]
* Glycine => L-Serine. 5,10-Methylenetetrahydrofolate + Glycine + H2O <=> Tetrahydrofolate + L-Serine (R00945, EC 2.1.2.1). Catalysed by glycine hydroxymethyltransferase: glyA (C5O00_10595).
* 2-Phospho-D-glycerate <=> Phosphoenolpyruvate. 2-Phospho-D-glycerate <=> Phosphoenolpyruvate + H2O (R00658, EC 4.2.1.11). Catalysed by enolase 1/2/3: C5O00_02250.
* Phosphoenolpyruvate => Oxaloacetate. Orthophosphate + Oxaloacetate <=> H2O + Phosphoenolpyruvate + CO2 (R00345, EC 4.1.1.31). Catalysed by phosphoenolpyruvate carboxylase: C5O00_04490.
* Oxaloacetate => (S)-Malate. (S)-Malate + NAD+ <=> Oxaloacetate + NADH + H+ (R00342, EC 1.1.1.37). Catalysed by malate dehydrogenase: mdh (C5O00_01960).
* Coenzyme M 7-mercaptoheptanoylthreonine-phosphate heterodisulfide => Coenzyme B + Coenzyme M. Coenzyme M 7-mercaptoheptanoylthreonine-phosphate heterodisulfide + Dihydromethanophenazine <=> Coenzyme B + Coenzyme M + Methanophenazine (R04540, EC 1.8.98.1). Catalysed by heterodisulfide reductase subunit D: C5O00_12405.
* Acetate <=> Acetyl-CoA. ATP + Acetate + CoA <=> AMP + Diphosphate + Acetyl-CoA (R00235, EC 6.2.1.1). Catalysed by acetyl-CoA synthetase: acs (C5O00_04470).
* (2R)-3-Sulfolactate => 3-Sulfopyruvate. (2R)-3-Sulfolactate + NAD+ <=> 3-Sulfopyruvate + NADH + H+ (R07136, EC 1.1.1.37). Catalysed by malate dehydrogenase: mdh.
* D-Fructose 6-phosphate => D-Fructose 1,6-bisphosphate. ATP + D-Fructose 6-phosphate <=> ADP + D-Fructose 1,6-bisphosphate (R00756, EC 2.7.1.11). Catalysed by 6-phosphofructokinase 1: pfkA (C5O00_11225).
* L-Serine => 5,10-Methylenetetrahydromethanopterin. L-Serine + 5,6,7,8-Tetrahydromethanopterin <=> 5,10-Methylenetetrahydromethanopterin + Glycine + H2O (R09099, EC 2.1.2.1). Catalysed by glycine hydroxymethyltransferase: glyA.
* 2-Phospho-D-glycerate <=> 3-Phospho-D-glycerate (R01518, EC 5.4.2.11, 5.4.2.12). Catalysed by 2,3-bisphosphoglycerate-dependent phosphoglycerate mutase: C5O00_10565; 2,3-bisphosphoglycerate-independent phosphoglycerate mutase: C5O00_08865.
* Formate => CO2. Formate + NAD+ <=> H+ + CO2 + NADH (R00519, EC 1.17.1.9). Catalysed by formate dehydrogenase major subunit: C5O00_07035.

[Compounds on the reference map, across all species]
CO2; Pyruvate; Acetyl-CoA; Acetate; Oxaloacetate; Glycine; Glyoxylate; Formate; L-Serine; Formaldehyde; Phosphoenolpyruvate; L-Tyrosine; D-Fructose 6-phosphate; Tetrahydrofolate; Glycerone phosphate; D-Glyceraldehyde 3-phosphate; Methanol; 5,10-Methylenetetrahydrofolate; (S)-Malate; Hydroxypyruvate; Glycerone; 3-Phospho-D-glycerate; D-Ribulose 5-phosphate; Methylamine; Acetyl phosphate; D-Xylulose 5-phosphate; CO; D-Glycerate; 2-Oxoadipate; D-Fructose 1,6-bisphosphate; Tyramine; Dimethylamine; Trimethylamine; Sulfoacetaldehyde; 2-Phospho-D-glycerate; Methanofuran; Coenzyme F420; Formylmethanofuran; O-Phospho-L-serine; S-Formylglutathione; N-Methyl-L-glutamate; Reduced coenzyme F420; Trimethylamine N-oxide; 5,6,7,8-Tetrahydromethanopterin; 5-Formyl-5,6,7,8-tetrahydromethanopterin; Methane; 3-Phosphonooxypyruvate; Coenzyme M; 2-(Methylthio)ethanesulfonate; 5,10-Methenyltetrahydromethanopterin; L-Malyl-CoA; 5,10-Methylenetetrahydromethanopterin; 5-Methyl-5,6,7,8-tetrahydromethanopterin; Coenzyme B; 5-Amino-6-(1-D-ribitylamino)uracil; Coenzyme M 7-mercaptoheptanoylthreonine-phosphate heterodisulfide; 3-Sulfopyruvate; D-arabino-Hex-3-ulose 6-phosphate; (2R)-O-Phospho-3-sulfolactate; (2R)-3-Sulfolactate; S-(Hydroxymethyl)glutathione; (R)-(Homo)2-citrate; 2-Oxopimelate; 2-Oxosuberate; 7-Oxoheptanoic acid; 7-Mercaptoheptanoic acid; 7-Mercaptoheptanoylthreonine; (-)-threo-Iso(homo)2-citrate; (R)-(Homo)3-citrate; (-)-threo-Iso(homo)3-citrate; 5-Methyl-H4SPT; Tetrahydrosarcinapterin; Coenzyme F420-3; Coenzyme F420-1; Coenzyme F420-0; 7,8-Didemethyl-8-hydroxy-5-deazariboflavin; (2S)-Lactyl-2-diphospho-5'-guanosine; (2S)-2-Phospholactate; cis-(Homo)2-aconitate; cis-(Homo)3-aconitate; gamma-Glutamyltyramine; (5-Formylfuran-3-yl)methyl phosphate; [5-(Aminomethyl)furan-3-yl]methyl phosphate; [5-(Aminomethyl)furan-3-yl]methyl diphosphate; (4-{4-[2-(gamma-L-Glutamylamino)ethyl]phenoxymethyl}furan-2-yl)methanamine; 5-Amino-5-(4-hydroxybenzyl)-6-(D-ribitylimino)-5,6-dihydrouracil; Dehydro coenzyme F420-0; Enolpyruvoyl-2-diphospho-5'-guanosine

Name of this pathway: Methane metabolism - Pukyongia salina
KEGG pathway aue00680
Class: Metabolism > Energy metabolism

Methane is metabolized principally by methanotrophs and methanogens in the global carbon cycle. Methanotrophs consume methane as the only source of carbon, while methanogens produce methane as a metabolic byproduct. Methylotrophs, which are microorganisms that can obtain energy for growth by oxidizing one-carbon compounds, such as methanol and methane, are situated between methanotrophs and methanogens. Methanogens can obtain energy for growth by converting a limited number of substrates to methane under anaerobic conditions. Three types of methanogenic pathways are known: CO2 to methane, methanol to methane, and acetate to methane. Methanogens use 2-mercaptoethanesulfonate (CoM; coenzyme M) as the terminal methyl carrier in methanogenesis and have four enzymes for CoM biosynthesis. Coenzyme B-Coenzyme M heterodisulfide reductase (Hdr), requiring for the final reaction steps of methanogenic pathway, is divided into two types: cytoplasmic HdrABC in most methanogens and membrane-bound HdrED in Methanosarcina species. In methanotrophs and methyltrophs methane is oxidized to form formaldehyde, which is at the diverging point for further oxidation to CO2 for energy source and assimilation for biosynthesis. There are three pathways that convert formaldehyde to C2 or C3 compounds: serine pathway, ribulose monophosphate pathway, and xylulose monophosphate pathway. The first two pathways are found in prokaryotes and the third is found in yeast. As a special case of methylotrophs, various amines can be used as carbon sources in trimethylamine metabolism.

[Related pathways]
* Glycolysis / Gluconeogenesis; Pentose phosphate pathway; Glycine, serine and threonine metabolism; Lysine biosynthesis; Glyoxylate and dicarboxylate metabolism; Other carbon fixation pathways; Riboflavin metabolism; Folate biosynthesis; Nitrogen metabolism; Sulfur metabolism
